One subsystem of EMBL GEMs Streptomyces glauciniger CGMCC 4 1858, a genome-scale metabolic model of Streptomyces glauciniger CGMCC 4 1858: 4 reactions and 2 genes.
The model file names no subsystems; reactions are grouped by the subsystem or pathway that their identifiers have in BiGG, VMH, KEGG or MetaCyc, so a group may be only a fragment of its pathway.

- H2O + Xylan (4 backbone units, 1 glcur side chain) <=> D-Glucuronate + Xylotetraose in the cytosol. Alpha-glucuronidase, de-branching xylan, no gene assigned.
- 3 H2O + Xylotetraose <=> 4 D-Xylose in the cytosol. Exo-xylosidase, encoded by WP_089221564.1 or WP_089223330.1.
- 2 H2O + Xylotriose <=> 3 D-Xylose in the cytosol. Exo-xylosidase, encoded by WP_089221564.1 or WP_089223330.1.
- H2O + Xylobiose <=> 2 D-Xylose in the cytosol. Exo-xylosidase, encoded by WP_089221564.1 or WP_089223330.1.

Genes: WP_089221564.1, WP_089223330.1

Subsystem: Xylan Metabolism